A KEGG organism pathway
Organism: Borrelia sp. HM (Prokaryotes > Bacteria > Spirochaetota > Borrelia)
The steps and any description are KEGG's general ones. This genome's genes are matched to them by orthology.

Reaction sequence 1:
Step 1: Acetyl-CoA <=> Acetyl phosphate. Acetyl-CoA + Orthophosphate <=> CoA + Acetyl phosphate (R00230, EC 2.3.1.8). Catalysed by phosphate acetyltransferase: pta (BKFM_00584).
Step 2: Acetyl phosphate <=> Acetate. ATP + Acetate <=> ADP + Acetyl phosphate (R00315, EC 2.7.2.1). Catalysed by acetate kinase: ackA (BKFM_00620).

Name of this pathway: Taurine and hypotaurine metabolism - Borrelia sp. HM
KEGG pathway boq00430
Class: Metabolism > Metabolism of other amino acids

Modules complete in this genome:
Phosphate acetyltransferase-acetate kinase pathway, acetyl-CoA => acetate (M00579)
